Glutathione metabolism in Thalassococcus profundi

Class: Sulfur metabolism. Proteins placed by automatic annotation (unreviewed entries).

Member: glutathione gamma-glutamate hydrolase (EC 3.4.19.13); gamma-glutamyltransferase (EC 2.3.2.2). Genes: ggt (DU478_13540, A0A369TS15)
  an S-substituted glutathione + H2O = an S-substituted L-cysteinylglycine + L-glutamate [RHEA:59468]
  glutathione + H2O = L-cysteinylglycine + L-glutamate [RHEA:28807]
  an N-terminal (5-L-glutamyl)-[peptide] + an alpha-amino acid = 5-L-glutamyl amino acid + an N-terminal L-alpha-aminoacyl-[peptide] [RHEA:23904]
